A KEGG organism pathway
Organism: Cercocebus atys (sooty mangabey) (Eukaryotes > Animals > Mammals > Primates)
The steps and any description are KEGG's general ones. This genome's genes are matched to them by orthology.

## Reaction sequence 1
(1) Ammonia => Carbamoyl phosphate. 2 ATP + Ammonia + CO2 + H2O <=> 2 ADP + Orthophosphate + Carbamoyl phosphate (R00149, EC 6.3.4.16). Catalysed by carbamoyl-phosphate synthase (ammonia): CPS1 (105580142).
(2) Carbamoyl phosphate + L-Ornithine => L-Citrulline. Carbamoyl phosphate + L-Ornithine <=> Orthophosphate + L-Citrulline (R01398, EC 2.1.3.3). Catalysed by ornithine carbamoyltransferase: OTC (105595636).
(3) L-Citrulline + L-Aspartate => N-(L-Arginino)succinate. ATP + L-Citrulline + L-Aspartate <=> AMP + Diphosphate + N-(L-Arginino)succinate (R01954, EC 6.3.4.5). Catalysed by argininosuccinate synthase: ASS1 (105576179).
(4) N-(L-Arginino)succinate => L-Arginine + Fumarate. N-(L-Arginino)succinate <=> Fumarate + L-Arginine (R01086, EC 4.3.2.1). Catalysed by argininosuccinate lyase: ASL (105593306).
(5) L-Arginine => L-Ornithine + Urea. L-Arginine + H2O <=> L-Ornithine + Urea (R00551, EC 3.5.3.1). Catalysed by arginase: ARG2 (105582865), ARG1 (105600460).

## Reaction sequence 2 (genes listed for only part of it)
(1) Ammonia => L-Glutamine. ATP + L-Glutamate + Ammonia <=> ADP + Orthophosphate + L-Glutamine (R00253, EC 6.3.1.2). Catalysed by glutamine synthetase: GLUL (105580432), 105586524.
(2) L-Glutamine => Carbamoyl phosphate. 2 ATP + L-Glutamine + HCO3- + H2O <=> 2 ADP + Orthophosphate + L-Glutamate + Carbamoyl phosphate (R00575, EC 6.3.5.5). Catalysed by carbamoyl-phosphate synthase / aspartate carbamoyltransferase / dihydroorotase: CAD (105578472).
(3) Carbamoyl phosphate => L-Citrulline. Reaction R01398 (OTC), as in step 2 of reaction sequence 1.
(4) L-Citrulline => N-(L-Arginino)succinate. Reaction R01954 (ASS1), as in step 3 of reaction sequence 1.
(5) N-(L-Arginino)succinate => L-Arginine. Reaction R01086 (ASL), as in step 4 of reaction sequence 1.
(6) L-Arginine => CO2 + Ammonia. Reaction R13308. No gene is listed for this step.

## Further reactions
  L-Glutamate => N-Acetyl-L-glutamate. Acetyl-CoA + L-Glutamate <=> CoA + N-Acetyl-L-glutamate (R00259, EC 2.3.1.1). Catalysed by N-acetylglutamate synthase: NAGS (105584956).
  N-Acetylornithine => L-Ornithine. N-Acetylornithine + H2O <=> Acetate + L-Ornithine (R00669, EC 3.5.1.14). Catalysed by aminoacylase: ACY1 (105574295).
  L-Glutamate <=> Ammonia. L-Glutamate + NAD+ + H2O <=> 2-Oxoglutarate + Ammonia + NADH + H+ (R00243, EC 1.4.1.3). Catalysed by glutamate dehydrogenase (NAD(P)+): 105591424, 105593705.
  L-Glutamate <=> Ammonia. L-Glutamate + NADP+ + H2O <=> 2-Oxoglutarate + Ammonia + NADPH + H+ (R00248, EC 1.4.1.3). Catalysed by glutamate dehydrogenase (NAD(P)+): 105591424, 105593705.
  L-Arginine <=> L-Citrulline. 2 L-Arginine + 4 Oxygen + 3 NADPH + 3 H+ <=> 2 Nitric oxide + 2 L-Citrulline + 3 NADP+ + 4 H2O (R00557, EC 1.14.13.39). Catalysed by nitric-oxide synthase, brain: NOS1 (105592744); nitric-oxide synthase, inducible: NOS2 (105591502); nitric-oxide synthase, endothelial: NOS3 (105584734).
  L-Glutamine => Ammonia. L-Glutamine + H2O <=> L-Glutamate + Ammonia (R00256, EC 3.5.1.2, 6.3.5.5). Catalysed by glutaminase: GLS (105579956), GLS2 (105587290); carbamoyl-phosphate synthase / aspartate carbamoyltransferase / dihydroorotase: CAD.
  2-Oxoglutarate => L-Glutamate. L-Alanine + 2-Oxoglutarate <=> Pyruvate + L-Glutamate (R00258, EC 2.6.1.2). Catalysed by alanine transaminase: GPT (105581261), GPT2 (105589226).
  2-Oxoglutarate => L-Glutamate. L-Aspartate + 2-Oxoglutarate <=> Oxaloacetate + L-Glutamate (R00355, EC 2.6.1.1). Catalysed by aspartate aminotransferase, cytoplasmic: GOT1 (105581817), GOT1L1 (105590786); aspartate aminotransferase, mitochondrial: GOT2 (105587672).

The pathway described above: Arginine biosynthesis - Cercocebus atys (sooty mangabey)
KEGG pathway caty00220
Class: Metabolism > Amino acid metabolism

## Modules complete in this genome
  Urea cycle (M00029)
  Arginine biosynthesis, ornithine => arginine (M00844)
